Pathway: Alanine, aspartate and glutamate metabolism - Leuconostoc gasicomitatum
KEGG pathway lgs00250
Organism: Leuconostoc gasicomitatum (Prokaryotes > Bacteria > Bacilli > Leuconostoc)
Genes are placed on KEGG's reference pathway by orthology. The organism may not use every step.
Class: Metabolism > Amino acid metabolism

Reactions:
  Succinate semialdehyde => Succinate. Succinate semialdehyde + NAD+ + H2O <=> Succinate + NADH + H+ (R00713, EC 1.2.1.16). Catalysed by succinate-semialdehyde dehydrogenase / glutarate-semialdehyde dehydrogenase: gabD (LEGAS_0597).
  Succinate semialdehyde => Succinate. Succinate semialdehyde + NADP+ + H2O <=> Succinate + NADPH + H+ (R00714, EC 1.2.1.16, 1.2.1.79). Catalysed by succinate-semialdehyde dehydrogenase / glutarate-semialdehyde dehydrogenase: gabD.
  L-Glutamate => L-Glutamine. ATP + L-Glutamate + Ammonia <=> ADP + Orthophosphate + L-Glutamine (R00253, EC 6.3.1.2). Catalysed by glutamine synthetase: glnA (LEGAS_0773).
  L-Glutamine => Ammonia + L-Glutamate. L-Glutamine + H2O <=> L-Glutamate + Ammonia (R00256, EC 3.5.1.2, 6.3.5.5). Catalysed by carbamoyl-phosphate synthase large subunit: carB (LEGAS_0784), pyrAB (LEGAS_0871); carbamoyl-phosphate synthase small subunit: carA (LEGAS_0783), pyrAA (LEGAS_0870); phosphoribosylformylglycinamidine synthase subunit PurQ / glutaminase: purQ (LEGAS_1209).
  L-Glutamine => Carbamoyl phosphate. 2 ATP + L-Glutamine + HCO3- + H2O <=> 2 ADP + Orthophosphate + L-Glutamate + Carbamoyl phosphate (R00575, EC 6.3.5.5). Catalysed by carbamoyl-phosphate synthase large subunit: carB, pyrAB; carbamoyl-phosphate synthase small subunit: carA, pyrAA.
  2-Oxoglutaramate => 2-Oxoglutarate. 2-Oxoglutaramate + H2O <=> 2-Oxoglutarate + Ammonia (R00269, EC 3.5.1.3). Catalysed by omega-amidase: mtnU (LEGAS_1894).
  L-Glutamine => D-Glucosamine 6-phosphate. L-Glutamine + D-Fructose 6-phosphate <=> L-Glutamate + D-Glucosamine 6-phosphate (R00768, EC 2.6.1.16). Catalysed by glutamine---fructose-6-phosphate transaminase (isomerizing): glmS (LEGAS_1188).
  L-Glutamine => 5-Phosphoribosylamine. 5-Phosphoribosylamine + Diphosphate + L-Glutamate <=> L-Glutamine + 5-Phospho-alpha-D-ribose 1-diphosphate + H2O (R01072, EC 2.4.2.14). Catalysed by amidophosphoribosyltransferase: purF (LEGAS_1207).
  2-Oxosuccinamate => Oxaloacetate. 2-Oxosuccinamate + H2O <=> Oxaloacetate + Ammonia (R00348, EC 3.5.1.3). Catalysed by omega-amidase: mtnU.
  L-Asparagine => L-Aspartate. L-Asparagine + H2O <=> L-Aspartate + Ammonia (R00485, EC 3.5.1.1). Catalysed by L-asparaginase: asnB (LEGAS_1095).
  L-Aspartate => Fumarate. L-Aspartate <=> Fumarate + Ammonia (R00490, EC 4.3.1.1). Catalysed by aspartate ammonia-lyase: aspA (LEGAS_0274).
  L-Asparagine => 2-Oxosuccinamate. L-Asparagine + 2-Oxo acid <=> 2-Oxosuccinamate + L-Amino acid (R01346, EC 2.6.1.14). Catalysed by asparagine---oxo-acid transaminase: LEGAS_1168.
  L-Aspartate => N6-(1,2-Dicarboxyethyl)-AMP. GTP + IMP + L-Aspartate <=> GDP + Orthophosphate + N6-(1,2-Dicarboxyethyl)-AMP (R01135, EC 6.3.4.4). Catalysed by adenylosuccinate synthase: purA (LEGAS_0632).
  N6-(1,2-Dicarboxyethyl)-AMP => Fumarate. N6-(1,2-Dicarboxyethyl)-AMP <=> Fumarate + AMP (R01083, EC 4.3.2.2). Catalysed by adenylosuccinate lyase: purB (LEGAS_1198).
  L-Aspartate => N-Carbamoyl-L-aspartate. Carbamoyl phosphate + L-Aspartate <=> Orthophosphate + N-Carbamoyl-L-aspartate (R01397, EC 2.1.3.2). Catalysed by aspartate carbamoyltransferase catalytic subunit: pyrB (LEGAS_0868).
  L-Aspartate => N-(L-Arginino)succinate. ATP + L-Citrulline + L-Aspartate <=> AMP + Diphosphate + N-(L-Arginino)succinate (R01954, EC 6.3.4.5). Catalysed by argininosuccinate synthase: argG (LEGAS_0728).
  N-(L-Arginino)succinate => Fumarate. N-(L-Arginino)succinate <=> Fumarate + L-Arginine (R01086, EC 4.3.2.1). Catalysed by argininosuccinate lyase: argH (LEGAS_0729).

Compounds on the reference map, across all species:
Ammonia; Pyruvate; L-Glutamate; 2-Oxoglutarate; Oxaloacetate; L-Alanine; Succinate; L-Aspartate; L-Glutamine; Fumarate; L-Asparagine; Citrate; Carbamoyl phosphate; Succinate semialdehyde; 4-Aminobutanoate; D-Glucosamine 6-phosphate; D-Aspartate; N-Carbamoyl-L-aspartate; 2-Oxoglutaramate; N-Acetyl-L-aspartate; 2-Oxosuccinamate; 5-Phosphoribosylamine; N-(L-Arginino)succinate; N6-(1,2-Dicarboxyethyl)-AMP; (S)-1-Pyrroline-5-carboxylate; N-Acetylaspartylglutamate; beta-Citryl-L-glutamate; N-Acetylaspartylglutamylglutamate

Related pathways:
  Glycolysis / Gluconeogenesis; Citrate cycle (TCA cycle); Arginine biosynthesis; Purine metabolism; Pyrimidine metabolism; Glycine, serine and threonine metabolism; Monobactam biosynthesis; Lysine biosynthesis; Arginine and proline metabolism; Histidine metabolism; Cyanoamino acid metabolism; D-Amino acid metabolism; Glutathione metabolism; Amino sugar and nucleotide sugar metabolism; Pyruvate metabolism; Glyoxylate and dicarboxylate metabolism; Butanoate metabolism; C5-Branched dibasic acid metabolism; Nicotinate and nicotinamide metabolism; Pantothenate and CoA biosynthesis; Nitrogen metabolism
